Aromatic amino acid biosynthesis in Candidatus Nitrosymbiomonas proteolyticus

Genome GCA_017347465.1 (Other_Bacteria); 16 of 23 orthologous groups present.

- AroGA, 3-deoxy-D-arabino-heptulosonate 7-phosphate (DAHP) synthase (COG2876; EC 2.5.1.54): NPRO_01910 (BBO22596.1, 352 aa), NPRO_05680 (BBO22973.1, 348 aa)
  D-erythrose 4-phosphate + phosphoenolpyruvate + H2O = 7-phospho-2-dehydro-3-deoxy-D-arabino-heptonate + phosphate
- AroB, 3-dehydroquinate synthetase (COG0337; EC 4.2.3.4): NPRO_02630 (BBO22668.1, 349 aa)
  7-phospho-2-dehydro-3-deoxy-D-arabino-heptonate = 3-dehydroquinate + phosphate
- AroQ, 3-dehydroquinate dehydratase (COG0757; EC 4.2.1.10): NPRO_06920 (BBO23097.1, 151 aa)
  3-dehydroquinate = 3-dehydroshikimate + H2O
- AroE, Shikimate 5-dehydrogenase (COG0169; EC 1.1.1.25): NPRO_00130 (BBO22418.1, 284 aa), NPRO_18130 (BBO24218.1, 287 aa)
  shikimate + NADP(+) = 3-dehydroshikimate + NADPH + H(+)
- AroK, Shikimate kinase (COG0703; EC 2.7.1.71): NPRO_02640 (BBO22669.1, 174 aa)
  shikimate + ATP = 3-phosphoshikimate + ADP + H(+)
- AroA, 5-enolpyruvylshikimate-3-phosphate synthase (COG0128; EC 2.5.1.19): NPRO_19150 (BBO24320.1, 425 aa)
  3-phosphoshikimate + phosphoenolpyruvate = 5-O-(1-carboxyvinyl)-3-phosphoshikimate + phosphate
- AroC, Chorismate synthase (COG0082; EC 4.2.3.5): NPRO_19110 (BBO24316.1, 372 aa)
  5-O-(1-carboxyvinyl)-3-phosphoshikimate = chorismate + phosphate
- PheA, Chorismate mutase (COG1605; EC 5.4.99.5): NPRO_19760 (BBO24381.1, 358 aa)
  chorismate = prephenate
- TyrA, Prephenate dehydrogenase (COG0287; EC 1.3.1.12): NPRO_19760 (BBO24381.1, 358 aa)
  prephenate + NAD(+) = 3-(4-hydroxyphenyl)pyruvate + CO2 + NADH
- TrpE, Anthranilate/para-aminobenzoate synthases component I (COG0147): NPRO_04850 (BBO22890.1, 556 aa), NPRO_16180 (BBO24023.1, 492 aa)
- PabA, Anthranilate/para-aminobenzoate synthase component II (glutamine amidotransferase) (COG0512): NPRO_07320 (BBO23137.1, 203 aa)
- TrpD, Anthranilate phosphoribosyltransferase glycosyltransferase domain (COG0547; EC 2.4.2.18): NPRO_03520 (BBO22757.1, 338 aa)
  N-(5-phospho-beta-D-ribosyl)anthranilate + diphosphate = 5-phospho-alpha-D-ribose 1-diphosphate + anthranilate
- TrpF, Phosphoribosylanthranilate isomerase (COG0135; EC 5.3.1.24): NPRO_03500 (BBO22755.1, 200 aa)
  N-(5-phospho-beta-D-ribosyl)anthranilate = 1-(2-carboxyphenylamino)-1-deoxy-D-ribulose 5-phosphate
- TrpC, Indole-3-glycerol phosphate synthase (COG0134; EC 4.1.1.48): NPRO_03510 (BBO22756.1, 260 aa)
  1-(2-carboxyphenylamino)-1-deoxy-D-ribulose 5-phosphate + H(+) = (1S,2R)-1-C-(indol-3-yl)glycerol 3-phosphate + CO2 + H2O
- TrpA, Tryptophan synthase alpha chain (COG0159; EC 4.2.1.20): NPRO_24060 (BBO24811.1, 245 aa)
  (1S,2R)-1-C-(indol-3-yl)glycerol 3-phosphate + L-serine = D-glyceraldehyde 3-phosphate + L-tryptophan + H2O
- TrpB, Tryptophan synthase beta chain (COG0133; EC 4.2.1.20): NPRO_18710 (BBO24276.1, 394 aa)
  (1S,2R)-1-C-(indol-3-yl)glycerol 3-phosphate + L-serine = D-glyceraldehyde 3-phosphate + L-tryptophan + H2O
Not found in this genome: AroG1 (COG0722), AroG2 (COG3200), AroD (COG0710), AroK2 (COG1685), AroH (COG4401), PheA2 (COG0077), TrpB2 (COG1350)
